Endocytosis - Puccinia graminis
KEGG pathway pgr04144
Organism: Puccinia graminis (Eukaryotes > Fungi > Basidiomycetes > Pucciniomycetes)
Derived from the reference map by orthology, which does not show that the pathway is active here.
Class: Cellular Processes > Transport and catabolism

Interactions and regulation (reference wiring, genes placed by orthology)
* PGTG_03972 [VPS45] binds PGTG_10002 [RBSN].
* PGTG_01186 [CHMP7] binds PGTG_11742 [CHMP4A_B].
* PGTG_11742 [CHMP4A_B] binds PGTG_11714 [PDCD6IP].
* PGTG_05909 [CHMP1]/PGTG_18210 [CHMP1] binds the complex of PGTG_05803 [VPS4] + PGTG_05653 [VTA1] and PGTG_01594 [CHMP2A].
* PGTG_05803 [VPS4] binds PGTG_05653 [VTA1].
* PGTG_21463 [HGS] binds PGTG_14332 [STAM].

Genes
* PGTG_13609: ADP-ribosylation factor [K07941]
* PGTG_03620: hypothetical protein [K01115; EC 3.1.4.4]
* PGTG_12177: hypothetical protein [K01115; EC 3.1.4.4]
* PGTG_04104: clathrin, heavy polypeptide [K04646]
* PGTG_04319: hypothetical protein [K11824]
* PGTG_14472: hypothetical protein [K11825]
* PGTG_04777: hypothetical protein [K11826]
* PGTG_08325: hypothetical protein [K11827]
* PGTG_10284: hypothetical protein [K12562]
* PGTG_00211: hypothetical protein [K12471]
* PGTG_22199: hypothetical protein [K12471]
* PGTG_06574: hypothetical protein [K12472]
* PGTG_07935: hypothetical protein [K19366]
* PGTG_21963: E3 ubiquitin-protein ligase NEDD4 [K10591; EC 2.3.2.26]
* PGTG_00959: hypothetical protein [K23612]
* PGTG_02218: actin-like protein 2 [K17260]
* PGTG_08949: actin-like protein 3 [K18584]
* PGTG_02224: hypothetical protein [K05757]
* PGTG_10704: hypothetical protein [K05758]
* PGTG_04336: hypothetical protein [K05756]
* PGTG_09132: actin-like protein 2/3 complex subunit 4 [K05755]
* PGTG_04942: hypothetical protein [K05754]
* PGTG_05935: heat shock protein SSB [K03283]
* PGTG_15321: heat shock protein HSS1 [K03283]
* PGTG_03178: capping protein (actin filament) muscle Z-line, beta [K10365]
* PGTG_14896: hypothetical protein [K18467]
* PGTG_10018: hypothetical protein [K18468]
* PGTG_15461: hypothetical protein [K17918]
* PGTG_02021: hypothetical protein [K11839; EC 3.4.19.12]
* PGTG_09883: hypothetical protein [K11866; EC 3.4.19.12]
* PGTG_14043: Ras-like protein Rab7 [K07897; EC 3.6.5.2]
* PGTG_14047: Ras-like protein Rab7 [K07897; EC 3.6.5.2]
* PGTG_21463: hypothetical protein [K12182]
* PGTG_14332: hypothetical protein [K04705]
* PGTG_14838: hypothetical protein [K12183]
* PGTG_13422: hypothetical protein [K12184]
* PGTG_16217: hypothetical protein [K12185]
* PGTG_05067: hypothetical protein [K12188]
* PGTG_09287: hypothetical protein [K12190]
* PGTG_14113: hypothetical protein [K12189]
* PGTG_03552: hypothetical protein [K12195]
* PGTG_11742: hypothetical protein [K12194]
* PGTG_02107: hypothetical protein [K12193]
* PGTG_01594: hypothetical protein [K12191]
* PGTG_01186: hypothetical protein [K15053]
* PGTG_05803: vacuolar protein sorting-associated protein 4 [K12196]
* PGTG_05653: hypothetical protein [K12199]
* PGTG_05909: hypothetical protein [K12197]
* PGTG_18210: hypothetical protein [K12197]
* PGTG_11714: hypothetical protein [K12200]
* PGTG_02082: hypothetical protein [K17917]
* PGTG_09844: rab family protein [K07888]
* PGTG_10002: hypothetical protein [K12481]
* PGTG_03972: hypothetical protein [K12479]
* PGTG_15875: hypothetical protein [K17919]
* PGTG_00987: Ras-like protein Rab-8A [K07901]
* PGTG_05920: GTP-binding protein ypt3 [K07904]
* PGTG_08080: hypothetical protein [K10396; EC 5.6.1.3]
* PGTG_10041: hypothetical protein [K12486]
* PGTG_12112: hypothetical protein [K12486]
* PGTG_04135: hypothetical protein [K12488]
* PGTG_11998: hypothetical protein [K12492]
* PGTG_15503: hypothetical protein [K12493]
* PGTG_13314: hypothetical protein [K18442]
* PGTG_17540: hypothetical protein [K18443]
* PGTG_00026: ADP-ribosylation factor [K07937]
